2740518.4 (emmamglass/ProbioticsAndWomensHealth): Terpenoid backbone biosynthesis
Organism: Pseudomonas faucium
14 reactions and 11 genes.
The model file names no subsystems; reactions are grouped by the subsystem or pathway that their identifiers have in BiGG, VMH, KEGG or MetaCyc, so a group may be only a fragment of its pathway.
The model names genes by KEGG entries, such as dji:CH75_14635. These are probably homologs, not this organism's own genes.

- 4--cytidine5-diphospho-2-C-methyl-D-erythritol + ATP ⇌ 2-phospho-4--cytidine5-diphospho-2-C-methyl-D-erythritol + ADP + H+ in the cytosol. Cdp-Me Kinase (EC 2.7.1.148), encoded by dji:CH75_14635 or ppw:PputW619_4460.
- 2-C-methyl-D-erythritol2-4-cyclodiphosphate + 2 H+ + 2 Reducedferredoxin ⇌ 1-Hydroxy-2-methyl-2-butenyl 4-diphosphate + H2O + 2 Oxidizedferredoxin in the cytosol. (E)-4-hydroxy-3-methylbut-2-en-1-yl-diphosphate:oxidized ferredoxin (EC 1.17.7.1), encoded by ppw:PputW619_4325.
- NADH + H+ + 1-Hydroxy-2-methyl-2-butenyl 4-diphosphate → H2O + NAD + DMAPP in the cytosol. (E)-4-hydroxy-3-methylbut-2-en-1-yl diphosphate reductase (EC 1.17.1.2), encoded by sth:STH1670 or pmos:O165_019055.
- DMAPP + Isopentenyldiphosphate → PPi + H+ + Geranyldiphosphate in the cytosol. (2E,6E)-farnesyl diphosphate synthetase (EC 2.5.1.1), encoded by ppw:PputW619_0580.
- Isopentenyldiphosphate + Geranyldiphosphate → Farnesyldiphosphate + PPi + H+ in the cytosol. (2E,6E)-farnesyl diphosphate synthase (EC 2.5.1.10), encoded by ppw:PputW619_0580.
- Isopentenyldiphosphate + Farnesyldiphosphate → Geranylgeranyl diphosphate + PPi + H+ in the cytosol. Trans,Trans-Farnesyl-Diphosphate:Isopentenyl-Diphosphate Farnesyltranstransferase (EC 2.5.1.29), encoded by ppw:PputW619_0580.
- 5 Isopentenyldiphosphate + Farnesyldiphosphate → Farnesylfarnesylgeraniol + 5 PPi + 5 H+ in the cytosol. (2E,6E)-Farnesyl-Diphosphate:Isopentenyl-Diphosphate Farnesyltranstransferase (Adding 5 Isopentenyl Units) (EC 2.5.1.90), encoded by ppw:PputW619_4498.
- Isopentenyldiphosphate ⇌ DMAPP in the cytosol. Isopentenylpyrophosphate Isomerase (EC 5.3.3.2), encoded by pbs:Plabr_4792.
- NADPH + H+ + 1-Hydroxy-2-methyl-2-butenyl 4-diphosphate → H2O + NADP + Isopentenyldiphosphate in the cytosol. (E)-4-hydroxy-3-methylbut-2-en-1-yl diphosphate reductase (EC 1.17.1.2), encoded by sth:STH1670 or pmos:O165_019055.
- trans,trans,cis-Geranylgeranyl diphosphate + 7 Isopentenyldiphosphate → 7 PPi + 7 H+ + Bactoprenyl diphosphate in the cytosol. Di-Trans,Poly-Cis-Decaprenyl-Diphosphate:Isopentenyl-Diphosphate (EC 2.5.1.31), encoded by ppt:PPS_1190.
- ATP + H+ + Isopentenyl phosphate ⇌ ADP + Isopentenyldiphosphate in the cytosol. Isopentenyl Phosphate Kinase (EC 2.7.4.-, 2.7.4.26), no gene assigned.
- 2-C-methyl-D-erythritol4-phosphate + NADP ⇌ NADPH + H+ + 1-deoxy-D-xylulose5-phosphate in the cytosol. 1-Deoxy-D-xylulose-5-phosphate isomeroreductase (EC 1.1.1.267), encoded by ppf:Pput_4180.
- CMP + 2-C-methyl-D-erythritol2-4-cyclodiphosphate → 2-phospho-4--cytidine5-diphospho-2-C-methyl-D-erythritol in the cytosol. 2-C-methyl-D-erythritol 2,4-cyclodiphosphate synthase (EC 4.6.1.12), encoded by ppu:PP_1618.
- Mevalonic acid + 2 NAD + CoA ⇌ 2 NADH + 2 H+ + HMG-CoA in the cytosol. (R)-Mevalonate:NAD+ oxidoreductase (CoA-acetylating) (EC 1.1.1.88), no gene assigned.